# Protein modification > phosphorylation > protein kinase (NEK)

Organism: Cardamine hirsuta
Source: MapMan bin assignment (PLAZA 5.0)

Genes assigned to this bin (6):
- CARHR185090
- CARHR291670
- CARHR079060
- CARHR152690
- CARHR096730
- CARHR086770

Identifier: 18.4.14
Parent bin: Protein modification > phosphorylation
